Organism: Mycolicibacterium canariasense. Proteins placed by automatic annotation (unreviewed entries).

Sub-pathway: carbamoyl phosphate from L-arginine
Step 1 of 2: arginine deiminase (EC 3.5.3.6). Genes: arcA (RMCC_4128, A0A100WEL8), arcA (RMCC_0404, A0A117I8L7)
  L-arginine + H2O = L-citrulline + NH4(+) [RHEA:19597]

Pathway: L-arginine degradation via ADI pathway (amino-acid degradation) in Mycolicibacterium canariasense.
